Propanoate degradation in Glaciimonas soli

Class: Organic acid metabolism. Proteins placed by automatic annotation (unreviewed entries).

Member: aconitate hydratase (EC 4.2.1.3); 2-methylcitrate dehydratase (EC 4.2.1.79). Genes: GEV47_12830 (A0A843YVN4)
  citrate = D-threo-isocitrate [RHEA:10336]
  (2S,3S)-2-methylcitrate = 2-methyl-cis-aconitate + H2O [RHEA:17725]
Member: methylisocitrate lyase (EC 4.1.3.30). Genes: prpB (GEV47_13405, A0A843YRC3)
  (2S,3R)-3-hydroxybutane-1,2,3-tricarboxylate = pyruvate + succinate [RHEA:16809]
